Shewanella oneidensis MR-1: enzymatic reactions outside pathways, EC 5.3

Source: SONE211586Cyc

Reactions:
- 3-trans-undecenoyl-CoA <=> 2-trans-undecenoyl-CoA (EC 5.3.3.8; RXN-14777)
   enzyme: aerobic fatty oxidation complex 3-hydroxyacyl-CoA epimerase alpha subunit FadB, encoded by fadB (SO_0021); located in cytosol
- a 3-oxo-δ5-steroid <=> a 3-oxo-Δ4-steroid (EC 5.3.3.1; STEROID-DELTA-ISOMERASE-RXN)
   enzyme: steroid delta-isomerase domain protein, encoded by SO_3697
- 5-(methylsulfanyl)-2,3-dioxopentyl 1-phosphate => H+ + 2-hydroxy-5-(methylsulfanyl)-3-oxopent-1-enyl 1-phosphate (EC 5.3.2.5; R82-RXN)
   enzyme: 2,3-diketo-5-methylthio-1-phosphopentane phosphatase MtnC, encoded by mtnC (SO_0084); located in cytosol
- 5-androstene-3,17-dione <=> androst-4-ene-3,17-dione (EC 5.3.3.1; RXN66-362)
   enzyme: steroid delta-isomerase domain protein, encoded by SO_3697
- 3-trans-tetradecenoyl-CoA <=> 2-trans-tetradecenoyl-CoA (EC 5.3.3.8; RXN-14716)
   enzyme: aerobic fatty oxidation complex 3-hydroxyacyl-CoA epimerase alpha subunit FadB, encoded by fadB (SO_0021); located in cytosol
- pregn-5-ene-3,20-dione <=> progesterone (EC 5.3.3.1; RXN66-354)
   enzyme: steroid delta-isomerase domain protein, encoded by SO_3697
- 2,3-decadienoyl-N-acetylcysteamine <=> 3-decynoyl-N-acetylcysteamine (EC 5.3.3.8; RXN-18751)
   enzyme: aerobic fatty oxidation complex 3-hydroxyacyl-CoA epimerase alpha subunit FadB, encoded by fadB (SO_0021); located in cytosol
- cholest-5-en-3-one <=> cholest-4-en-3-one (EC 5.3.3.1; RXN-12694)
   enzyme: steroid delta-isomerase domain protein, encoded by SO_3697
- 3-cis-dodecenoyl-CoA <=> trans-dodec-2-enoyl-CoA (EC 5.3.3.8; RXN-7931)
   enzyme: aerobic fatty oxidation complex 3-hydroxyacyl-CoA epimerase alpha subunit FadB, encoded by fadB (SO_0021); located in cytosol
- (3E)-dec-3-enoyl-CoA <=> (2E)-dec-2-enoyl-CoA (EC 5.3.3.8; RXN-14804)
   enzyme: aerobic fatty oxidation complex 3-hydroxyacyl-CoA epimerase alpha subunit FadB, encoded by fadB (SO_0021); located in cytosol
- pregn-5-ene-3,20-dione-17-ol <=> 17-α-hydroxyprogesterone (EC 5.3.3.1; RXN66-351)
   enzyme: steroid delta-isomerase domain protein, encoded by SO_3697
- a protein with incorrect disulfide bonds <=> a protein with correct disulfide bonds (EC 5.3.4.1; 5.3.4.1-RXN)
   enzyme: thiol:disulfide interchange protein DsbA family, encoded by SO_3871, SO_2860; located in periplasm
   enzyme: periplasmic thiol:disulfide interchange protein DsbA, encoded by dsbA (SO_0333); located in periplasm
   enzyme: thiol:disulfide interchange protein DsbC, encoded by dsbC (SO_0951); located in periplasm
- 3-cis, 5-trans-dodecadienoyl-CoA <=> 2-trans, 5-trans-dodecadienoyl-CoA (EC 5.3.3.8; RXN-14800)
   enzyme: aerobic fatty oxidation complex 3-hydroxyacyl-CoA epimerase alpha subunit FadB, encoded by fadB (SO_0021); located in cytosol
- a protein <=> a protein (EC 5.3.4.1; DISULISOM-RXN)
   enzyme: thiol:disulfide interchange protein DsbA family, encoded by SO_3871, SO_2860; located in periplasm
   enzyme: periplasmic thiol:disulfide interchange protein DsbA, encoded by dsbA (SO_0333); located in periplasm
   enzyme: thiol:disulfide interchange protein DsbC, encoded by dsbC (SO_0951); located in periplasm
- 3-oxo-24-ethyl-cholest-5-ene <=> 3-oxo-24-ethyl-cholest-4-ene (EC 5.3.3.1; RXN-12790)
   enzyme: steroid delta-isomerase domain protein, encoded by SO_3697
- campesterol <=> campest-4-en-3β-ol (EC 5.3.3.1; RXN-709)
   enzyme: steroid delta-isomerase domain protein, encoded by SO_3697
- 3-cis-octenoyl-CoA <=> trans-oct-2-enoyl-CoA (EC 5.3.3.8; RXN-18752)
   enzyme: aerobic fatty oxidation complex 3-hydroxyacyl-CoA epimerase alpha subunit FadB, encoded by fadB (SO_0021); located in cytosol
- a (2E,5Z)-alka-2,5-dienoyl-CoA <=> a (3E,5Z)-alka-3,5-dienoyl-CoA (EC 5.3.3.8; RXN-12519)
   enzyme: aerobic fatty oxidation complex 3-hydroxyacyl-CoA epimerase alpha subunit FadB, encoded by fadB (SO_0021); located in cytosol
- D-sedoheptulose 7-phosphate <=> D-glycero-D-manno-heptose 7-phosphate (EC 5.3.1.28; RXN0-4301)
   enzyme: phosphoheptose isomerase GmhA, encoded by gmhA (SO_0298); located in cytosol
